A KEGG organism pathway
Organism: Drosophila yakuba (Eukaryotes > Animals > Insects > Diptera)
The steps and any description are KEGG's general ones. This genome's genes are matched to them by orthology.

Interactions and regulation (reference wiring, genes placed by orthology):
* Key: -> activation, -| inhibition, => induced expression, =| repressed expression, --- binding, -+- dissociation, ..> indirect effect, -/- lost interaction, ... state change.
* Acetylcholine -> Dyak_GE16229 [CHRM2] group (Dyak_GE16229 [CHRM2], Dyak_GE11467 [CHRM3], Dyak_GE25846 [CHRM3], Dyak_GE16441 [CHRMN])
* L-Adrenaline/L-Noradrenaline -> Dyak_GE11139 [ADRA1D]
* Dopamine -> Dyak_GE10051 [DRD1]/Dyak_GE17345 [DRD2]/Dyak_GE10445 [DRD1N]
* Calcitonin -> Dyak_GE13373 [CALCRL]/Dyak_GE16188 [CALCRL]
* N-Acetylaspartylglutamate -> Dyak_GE25274 [GRIN1]/Dyak_GE16522 [GRIN2B]
* 4-Aminobutanoate -> Dyak_GE17237 [GABRA] group (Dyak_GE17237 [GABRA], Dyak_GE19930 [GABRA], Dyak_GE17238 [GABRB], Dyak_GE21259 [GABRB])
* Serotonin -> Dyak_GE12018 [HTR1] group (Dyak_GE12018 [HTR1], Dyak_GE13865 [HTR1], Dyak_GE25425 [HTR2], Dyak_GE25887 [HTR2], Dyak_GE23347 [HTR7])
* L-Glutamate -> Dyak_GE20813 [GRIA3] group (Dyak_GE20813 [GRIA3], Dyak_GE21572 [GRIA3], Dyak_GE25274 [GRIN1], Dyak_GE16522 [GRIN2B])
* L-Aspartate -> Dyak_GE20813 [GRIA3] group
* L-Cysteate -> Dyak_GE20813 [GRIA3] group
* L-Homocysteic acid -> Dyak_GE20813 [GRIA3] group
* Dyak_GE29190 [GPHA2]/Dyak_GE28949 [GPHB5] -> Dyak_GE25496 [TSHR]
* Glycine -> Dyak_GE13070 [GLRA2]
* beta-Alanine -> Dyak_GE13070 [GLRA2]
* Taurine -> Dyak_GE13070 [GLRA2]
* Bombesin -> Dyak_GE13975 [BRS3]/Dyak_GE20692 [BRS3]
* Porphyrin -> Dyak_GE16902 [TSPO]
* L-Glutamate/L-Aspartate/L-Cysteate -> Dyak_GE14562 [GRM3]
* Adenosine -> Dyak_GE23411 [ADORA2A]
* 4-Aminobutanoate -> Dyak_GE17012 [GABBR]/Dyak_GE19057 [GABBR]/Dyak_GE24090 [GABBR]
* Progesterone -> Dyak_GE11623 [PGRMC1_2] group (Dyak_GE11623 [PGRMC1_2], Dyak_GE12218 [PGRMC1_2], Dyak_GE15345 [PGRMC1_2], Dyak_GE16009 [PGRMC1_2])
* Progesterone -> Dyak_GE11623 [PGRMC1_2] group

Genes:
* Dyak_GE10051: uncharacterized protein [K04144]
* Dyak_GE10064: uncharacterized protein [K05052]
* Dyak_GE10408: uncharacterized protein [K04224]
* Dyak_GE10423: uncharacterized protein [K01312; EC 3.4.21.4]
* Dyak_GE10445: uncharacterized protein [K04148]
* Dyak_GE10655: uncharacterized protein, isoform C [K08376]
* Dyak_GE10882: uncharacterized protein [K01312; EC 3.4.21.4]
* Dyak_GE11139: uncharacterized protein [K04137]
* Dyak_GE11467: uncharacterized protein, isoform A [K04131]
* Dyak_GE11617: uncharacterized protein [K01312; EC 3.4.21.4]
* Dyak_GE11623: uncharacterized protein [K17278]
* Dyak_GE12018: uncharacterized protein, isoform A [K04153]
* Dyak_GE12218: uncharacterized protein [K17278]
* Dyak_GE12353: uncharacterized protein [K01312; EC 3.4.21.4]
* Dyak_GE12354: uncharacterized protein [K01312; EC 3.4.21.4]
* Dyak_GE12355: uncharacterized protein [K01312; EC 3.4.21.4]
* Dyak_GE12470: uncharacterized protein, isoform C [K04578]
* Dyak_GE12542: uncharacterized protein [K01312; EC 3.4.21.4]
* Dyak_GE12601: uncharacterized protein [K01312; EC 3.4.21.4]
* Dyak_GE12880: uncharacterized protein [K01312; EC 3.4.21.4]
* Dyak_kappaTry (Dyak_GE13020): kappaTrypsin [K01312; EC 3.4.21.4]
* Dyak_GE13070: uncharacterized protein, isoform A [K05194]
* Dyak_GE13373: uncharacterized protein [K04577]
* Dyak_GE13533: uncharacterized protein [K01312; EC 3.4.21.4]
* Dyak_epsilonTry (Dyak_GE13534): epsilonTrypsin [K01312; EC 3.4.21.4]
* Dyak_alphaTry (Dyak_GE13535): alphaTrypsin [K01312; EC 3.4.21.4]
* Dyak_GE13536: uncharacterized protein [K01312; EC 3.4.21.4]
* Dyak_GE13537: uncharacterized protein [K01312; EC 3.4.21.4]
* Dyak_GE13538: uncharacterized protein [K01312; EC 3.4.21.4]
* Dyak_GE13585: uncharacterized protein [K04578]
* Dyak_GE13804: uncharacterized protein [K01312; EC 3.4.21.4]
* Dyak_GE13865: uncharacterized protein [K04153]
* Dyak_GE13975: uncharacterized protein [K04170]
* Dyak_GE14116: uncharacterized protein [K01312; EC 3.4.21.4]
* Dyak_GE14448: uncharacterized protein [K01312; EC 3.4.21.4]
* Dyak_GE14562: uncharacterized protein [K04606]
* Dyak_GE14855: uncharacterized protein [K01312; EC 3.4.21.4]
* Dyak_GE15345: uncharacterized protein [K17278]
* Dyak_GE15490: uncharacterized protein [K04194]
* Dyak_GE15497: uncharacterized protein [K04194]
* Dyak_GE16009: uncharacterized protein, isoform A [K17278]
* Dyak_GE16172: uncharacterized protein [K04307]
* Dyak_GE16188: uncharacterized protein, isoform A [K04577]
* Dyak_GE16229: uncharacterized protein, isoform A [K04130]
* Dyak_GE16441: uncharacterized protein [K04134]
* Dyak_GE16522: uncharacterized protein [K05210]
* Dyak_GE16902: uncharacterized protein [K05770]
* Dyak_GE17012: uncharacterized protein [K04615]
* Dyak_GE17237: uncharacterized protein [K05175]
* Dyak_GE17238: uncharacterized protein, isoform A [K05181]
* Dyak_GE17345: uncharacterized protein, isoform C [K04145]
* Dyak_GE17566: uncharacterized protein [K01312; EC 3.4.21.4]
* Dyak_GE18095: uncharacterized protein [K01312; EC 3.4.21.4]
* Dyak_GE18573: uncharacterized protein [K01312; EC 3.4.21.4]
* Dyak_GE18574: uncharacterized protein [K01312; EC 3.4.21.4]
* Dyak_Ser4 (Dyak_GE18715): Ser4 [K01312; EC 3.4.21.4]
* Dyak_GE18716: uncharacterized protein [K01312; EC 3.4.21.4]
* Dyak_GE18820: uncharacterized protein [K01312; EC 3.4.21.4]
* Dyak_GE19057: uncharacterized protein, isoform A [K04615]
* Dyak_GE19930: uncharacterized protein [K05175]
* Dyak_GE20692: uncharacterized protein [K04170]
* Dyak_GE20701: uncharacterized protein [K01312; EC 3.4.21.4]
* Dyak_GE20702: uncharacterized protein [K01312; EC 3.4.21.4]
* Dyak_GE20705: uncharacterized protein [K01312; EC 3.4.21.4]
* Dyak_GE20706: uncharacterized protein [K01312; EC 3.4.21.4]
* Dyak_GE20738: uncharacterized protein [K01312; EC 3.4.21.4]
* Dyak_GE20813: uncharacterized protein [K05199]
* Dyak_GE21259: uncharacterized protein, isoform E [K05181]
* Dyak_GE21530: uncharacterized protein [K01312; EC 3.4.21.4]
* Dyak_GE21572: uncharacterized protein [K05199]
* Dyak_GE22315: uncharacterized protein, isoform A [K05052]
* Dyak_GE22369: uncharacterized protein [K01312; EC 3.4.21.4]
* Dyak_GE22539: uncharacterized protein, isoform A [K01312; EC 3.4.21.4]
* Dyak_GE22710: uncharacterized protein, isoform A [K05052]
* Dyak_GE22727: uncharacterized protein [K01312; EC 3.4.21.4]
* Dyak_GE22797: uncharacterized protein [K01312; EC 3.4.21.4]
* Dyak_GE23347: uncharacterized protein [K04163]
* Dyak_GE23384: uncharacterized protein [K01312; EC 3.4.21.4]
* Dyak_GE23411: uncharacterized protein, isoform B [K04266]
* Dyak_GE23614: uncharacterized protein [K04307]
* Dyak_GE24090: uncharacterized protein, isoform B [K04615]
* Dyak_GE24451: uncharacterized protein, isoform C [K05052]
* Dyak_GE24673: uncharacterized protein, isoform A [K04224]
* Dyak_GE24788: uncharacterized protein [K01312; EC 3.4.21.4]
* Dyak_GE24999: uncharacterized protein [K08375]
* Dyak_GE25274: uncharacterized protein, isoform A [K05208]
* Dyak_GE25425: uncharacterized protein, isoform G [K04157]
* Dyak_GE25496: uncharacterized protein, isoform A [K04249]
* Dyak_GE25846: uncharacterized protein, isoform A [K04131]
* Dyak_GE25887: uncharacterized protein [K04157]
* Dyak_GE26264: uncharacterized protein, isoform A [K05052]
* Dyak_GE28109: uncharacterized protein [K01312; EC 3.4.21.4]
* Dyak_GE28135: uncharacterized protein [K01312; EC 3.4.21.4]
* Dyak_GE28332: uncharacterized protein [K01312; EC 3.4.21.4]
* Dyak_GE28887: uncharacterized protein [K08375]
* Dyak_GE28949: uncharacterized protein, isoform A [K25484]
* Dyak_GE29168: uncharacterized protein [K01312; EC 3.4.21.4]
* Dyak_GE29190: uncharacterized protein [K25483]

Name of this pathway: Neuroactive ligand-receptor interaction - Drosophila yakuba
KEGG pathway dya04080
Class: Environmental Information Processing > Signaling molecules and interaction
